One subsystem of AGORA2 Dysgonomonas mossii DSM 22836, a genome-scale metabolic model of Dysgonomonas mossii DSM 22836, version 2.01: 11 reactions and 14 genes.

reaction | equation | compartment | EC | gene rule | PMID
aspartate carbamoyltransferase | L-aspartate + Carbamoyl phosphate → N-Carbamoyl-L-aspartate + H+ + phosphate | cytosol | 2.1.3.2 | pyrB or HMPREF9456_RS04520 | -
Dihydroorotase | (S)-dihydroorotate + H2O ⇌ N-Carbamoyl-L-aspartate + H+ | cytosol | 3.5.2.3 | HMPREF9456_RS01410 | -
CTP Synthase (Glutamine) | ATP + L-glutamine + H2O + UTP → ADP + CTP + L-glutamate + 2 H+ + phosphate | cytosol | 6.3.4.2 | HMPREF9456_RS00320 | -
dihydoorotic acid dehydrogenase (quinone8) | (S)-dihydroorotate + Ubiquinone-8 → Orotate + Ubiquinol-8 | cytosol | 1.3.5.2 | HMPREF9456_RS12920 and HMPREF9456_RS12915 | -
Orotidine-5-phosphate pyrophosphate phosphoribosyltransferase | Orotate + 5-Phospho-alpha-D-ribose 1-diphosphate → Orotidine 5-phosphate + Diphosphate | cytosol | 2.4.2.10 | pyrE | -
Orotidine-5-Phosphate Decarboxylase | H+ + Orotidine 5-phosphate → CO2 + UMP | cytosol | 4.1.1.23 | pyrF | -
dihydroorotic acid (menaquinone-8) | (S)-dihydroorotate + Menaquinone 8 → Menaquinol 8 + Orotate | cytosol | 1.3.5.2 | HMPREF9456_RS12915 and HMPREF9456_RS12920 | -
Uridine Kinase (ATP:Uridine) | ATP + Uridine → ADP + H+ + UMP | cytosol | 2.7.1.213, 2.7.1.48 | HMPREF9456_RS12125 | -
uridine kinase (GTP:Uridine) | GTP + Uridine → GDP + H+ + UMP | cytosol | 2.7.1.48 | HMPREF9456_RS12125 | -
uridine kinase (ITP:Uridine) | ITP(3-) + Uridine → H+ + IDP(3-) + UMP | cytosol | 2.7.1.48 | HMPREF9456_RS12125 | -
yUMP synthetase | alpha-D-Ribose 5-phosphate + uracil ⇌ H2O + Pseudouridine 5-phosphate | cytosol | 4.2.1.70 | (truB and truA) or unknown genes and (HMPREF9456_RS04220 or HMPREF9456_RS07295) and unknown gene and HMPREF9456_RS09760) | -

Subsystem: Pyrimidine synthesis